# Multi-process regulation > circadian clock system > morning element regulation > activation factor (LWD)

Organism: Marchantia polymorpha
Source: MapMan bin assignment (MapMan store resource 538)

Genes assigned to this bin (2):
- mapoly0161s0021
- mapoly0259s0004

Identifier: 27.1.5.1
Parent bin: Multi-process regulation > circadian clock system > morning element regulation
